Protein lipoylation via exogenous pathway in Clavispora lusitaniae ATCC 42720

Class: Protein modification. Proteins placed by automatic annotation (unreviewed entries).

Other members. Genes: CLUG_05309 (C4YB17)
